Pectin degradation in Devosia chinhatensis

Class: Glycan metabolism. Proteins placed by automatic annotation (unreviewed entries).

Sub-pathway: 2-dehydro-3-deoxy-D-gluconate from pectin
Step 4 of 5: 5-dehydro-4-deoxy-D-glucuronate isomerase (EC 5.3.1.17). Genes: kduI (VE26_11100, A0A0F5FFG3)
  5-dehydro-4-deoxy-D-glucuronate = 3-deoxy-D-glycero-2,5-hexodiulosonate [RHEA:23896]
